Organism: Populus trichocarpa
Source: MapMan bin assignment (PLAZA 5.0)

Component MAC5 (1):
- LOC7468587 (zinc finger CCCH domain-containing protein 49)

Component Bud13 (2):
- Potri.001G147100
- LOC18096927 (uncharacterized LOC18096927)

Component Prp17 (2):
- LOC7475429 (uncharacterized LOC7475429)
- LOC7494756 (uncharacterized LOC7494756)

Component SKIP/MAC6 (2):
LOC7488937, LOC112327869

Component MAC7 (1):
- LOC7460223 (uncharacterized LOC7460223)

Component ISY1/MAC8 (1):
LOC18107108

Component SYF1/MAC9 (1):
- LOC7490793 (uncharacterized LOC7490793)

Component CRN/MAC10 (2):
LOC7458229, LOC7479272

Component SYF2 (1):
- LOC7470411 (uncharacterized LOC7470411)

Component MOS2 (2):
- LOC7491913 (protein MOS2)
- LOC18094055 (protein MOS2)

Component Bud31 (2):
LOC18097968 LOC7478630

MapMan bin: RNA processing > pre-mRNA splicing > spliceosome-associated non-snRNP MOS4-associated complex (MAC) > associated components
Identifier: 16.2.5.2
Parent bin: RNA processing > pre-mRNA splicing > spliceosome-associated non-snRNP MOS4-associated complex (MAC)
Child terms with annotated genes: RNA processing > pre-mRNA splicing > spliceosome-associated non-snRNP MOS4-associated complex (MAC) > associated components > component MAC5 (1); RNA processing > pre-mRNA splicing > spliceosome-associated non-snRNP MOS4-associated complex (MAC) > associated components > component Bud13 (2); RNA processing > pre-mRNA splicing > spliceosome-associated non-snRNP MOS4-associated complex (MAC) > associated components > component Prp17 (2); RNA processing > pre-mRNA splicing > spliceosome-associated non-snRNP MOS4-associated complex (MAC) > associated components > component SKIP/MAC6 (2); RNA processing > pre-mRNA splicing > spliceosome-associated non-snRNP MOS4-associated complex (MAC) > associated components > component MAC7 (1); RNA processing > pre-mRNA splicing > spliceosome-associated non-snRNP MOS4-associated complex (MAC) > associated components > component ISY1/MAC8 (1); RNA processing > pre-mRNA splicing > spliceosome-associated non-snRNP MOS4-associated complex (MAC) > associated components > component SYF1/MAC9 (1); RNA processing > pre-mRNA splicing > spliceosome-associated non-snRNP MOS4-associated complex (MAC) > associated components > component CRN/MAC10 (2); RNA processing > pre-mRNA splicing > spliceosome-associated non-snRNP MOS4-associated complex (MAC) > associated components > component SYF2 (1); RNA processing > pre-mRNA splicing > spliceosome-associated non-snRNP MOS4-associated complex (MAC) > associated components > component MOS2 (2); RNA processing > pre-mRNA splicing > spliceosome-associated non-snRNP MOS4-associated complex (MAC) > associated components > component Bud31 (2)
